A KEGG organism pathway
Organism: Crocuta crocuta (spotted hyena) (Eukaryotes > Animals > Mammals > Carnivora)
The steps and any description are KEGG's general ones. This genome's genes are matched to them by orthology.
Only part of this genome's gene assignments is listed here.

[Genes]
* CDK7 (144239483): cyclin-dependent kinase 7 [K02202; EC 2.7.11.22, 2.7.11.23]
* POLE (144231182): DNA polymerase epsilon subunit 1 [K02324; EC 2.7.7.7]
* POLE2 (144229274): DNA polymerase epsilon subunit 2 [K02325; EC 2.7.7.7]
* POLE3 (144236264): DNA polymerase epsilon subunit 3 [K02326; EC 2.7.7.7]
* POLD1 (144217458): DNA polymerase delta subunit 1 [K02327; EC 2.7.7.7]
* POLD2 (144233017): DNA polymerase delta subunit 2 [K02328]
* POLR2A (144217338): DNA-directed RNA polymerase II subunit RPB1 [K03006; EC 2.7.7.6]
* POLR2L (144231246): DNA-directed RNA polymerases I, II, and III subunit RPABC5 [K03007]
* POLR2J (144242870): DNA-directed RNA polymerase II subunit RPB11 [K03008]
* POLR2K (144218331): DNA-directed RNA polymerases I, II, and III subunit RPABC4 [K03009]
* POLR2C (144220907): DNA-directed RNA polymerase II subunit RPB3 [K03011]
* POLR2E (144228747): DNA-directed RNA polymerases I, II, and III subunit RPABC1 [K03013]
* POLR2F (144229965): DNA-directed RNA polymerases I, II, and III subunit RPABC2 [K03014]
* POLR2H (144223623): DNA-directed RNA polymerases I, II, and III subunit RPABC3 [K03016]
* GTF2H1 (144229140): transcription initiation factor TFIIH subunit 1 [K03141]
* 144239471: transcription initiation factor TFIIH subunit 2 [K03142]
* GTF2H4 (144224112): transcription initiation factor TFIIH subunit 4 [K03144]
* POLD3 (144241875): DNA polymerase delta subunit 3 [K03504]
* POLD4 (144237689): DNA polymerase delta subunit 4 [K03505]
* POLE4 (144233321): DNA polymerase epsilon subunit 4 [K03506; EC 2.7.7.7]
* RBX1 (144226486): E3 ubiquitin-protein ligase RBX1 [K03868; EC 2.3.2.32]
* 144238406: E3 ubiquitin-protein ligase RBX1 [K03868; EC 2.3.2.32]
* PCNA (144233876): proliferating cell nuclear antigen [K04802]
* RPA1 (144219660): replication factor A1 [K07466]
* DDB2 (144234150): DNA damage-binding protein 2 [K10140]
* CUL4A (144223224): cullin 4 [K10609]
* CUL4B (144225111): cullin 4 [K10609]
* DDB1 (144218918): DNA damage-binding protein 1 [K10610]
* RPA3 (144232489): replication factor A3 [K10740]
* LIG1 (144217626): DNA ligase 1 [K10747; EC 6.5.1.1, 6.5.1.6, 6.5.1.7]
* RFC1 (144227320): replication factor C subunit 1 [K10754]
* RFC4 (144223604): replication factor C subunit 2/4 [K10755]
* RFC2 (144242827): replication factor C subunit 2/4 [K10755]
* RFC3 (144222050): replication factor C subunit 3/5 [K10756]
* RFC5 (144233196): replication factor C subunit 3/5 [K10756]
* XPC (144231294): xeroderma pigmentosum group C-complementing protein [K10838]
* RAD23A (144232774): UV excision repair protein RAD23 [K10839]
* RAD23B (144236145): UV excision repair protein RAD23 [K10839]
* ERCC6 (144216934): DNA excision repair protein ERCC-6 [K10841]
* ERCC3 (144233744): DNA excision repair protein ERCC-3 [K10843; EC 5.6.2.4]
* ERCC2 (144217493): DNA excision repair protein ERCC-2 [K10844; EC 5.6.2.3]
* GTF2H5 (144224184): TFIIH basal transcription factor complex TTD-A subunit [K10845]
* ERCC5 (144223206): DNA excision repair protein ERCC-5 [K10846]
* XPA (144225032): DNA-repair protein complementing XP-A cells [K10847]
* ERCC4 (144239189): DNA excision repair protein ERCC-4 [K10848; EC 3.1.-.-]
* POLR2M (144218144): DNA-directed RNA polymerase II subunit GRINL1A [K21987]
* UVSSA (144220247): UV-stimulated scaffold protein A [K23720]

This pathway is Nucleotide excision repair - Crocuta crocuta (spotted hyena).
KEGG pathway ccru03420
Class: Genetic Information Processing > Replication and repair
